Prostate cancer - Mirounga leonina (Southern elephant seal)
KEGG pathway mlx05215
Organism: Mirounga leonina (Southern elephant seal) (Eukaryotes > Animals > Mammals > Carnivora)
The steps and any description are KEGG's general ones. This genome's genes are matched to them by orthology.
Class: Human Diseases > Cancer: specific types

[Interactions and regulation (reference wiring, genes placed by orthology)]
GSTP1/118008609 [GSTP]/118016139 [GSTP] has lost its interaction with 2-Amino-1-methyl-6-phenylimidazo[4,5-b]pyridine.
CDKN1B has lost its interaction with the complex of CDK2 + CCNE2/CCNE1.
The complex of CDK2 + CCNE2/CCNE1 phosphorylates RB1.
PTEN has lost its interaction with Phosphatidylinositol-3,4,5-trisphosphate.
NKX3-1 has lost its interaction with AKT1/AKT3/AKT2.
AKT1/AKT3/AKT2 activates MDM2, CHUK/IKBKB/IKBKG and MTOR by phosphorylation.
AKT1/AKT3/AKT2 inhibits CASP9, BAD, FOXO1, CDKN1A, CDKN1B and GSK3B by phosphorylation.
CHUK/IKBKB/IKBKG activates 118002835 [NFKBIA]/118002880 [NFKBIA] by phosphorylation.
MDM2 inhibits TP53.
GSK3B inhibits ATF4 group (ATF4, CREB1, CREB5, CREB3L3, CREB3L4, CREB3L1, CREB3, CREB3L2) and CTNNB1 by phosphorylation.
ATF4 group inhibits EP300/CREBBP.
EP300/CREBBP has lost its interaction with TP53.
CTNNB1 inhibits EP300/CREBBP.
CTNNB1 activates TCF7 group (TCF7, TCF7L1, TCF7L2, LEF1).
TCF7 group induces expression of CCND1.
E2F1/E2F2/E2F3 dissociates from RB1.
EGF group (EGF, PDGFA, PDGFB, INS, PDGFD, PDGFC, IGF1, TGFA) activates EGFR group (EGFR, FGFR1, PDGFRA, ERBB2, INSRR, IGF1R, FGFR2, 118006692 [PDGFRB], 118006827 [PDGFRB]).
EGFR group activates PIK3CB group (PIK3CB, PIK3CA, PIK3CD, PIK3R2, PIK3R1, PIK3R3) and GRB2.
PIK3CB group activates PDPK1 and AKT1/AKT3/AKT2 via Phosphatidylinositol-3,4,5-trisphosphate.
PDPK1 activates AKT1/AKT3/AKT2 by phosphorylation.
GRB2 activates SOS2/SOS1.
SOS2/SOS1 activates HRAS/KRAS/NRAS.
HRAS/KRAS/NRAS activates BRAF/RAF1/ARAF.
BRAF/RAF1/ARAF activates MAP2K1/MAP2K2 by phosphorylation.
MAP2K1/MAP2K2 activates MAPK3/MAPK1 by phosphorylation.
MAPK3/MAPK1 acts indirectly on AR.
NFKB1/RELA dissociates from 118002835 [NFKBIA]/118002880 [NFKBIA].
NFKB1/RELA induces expression of BCL2.
Dihydrotestosterone activates the complex of AR + HSP90AB1 group (HSP90AB1, HSP90AA1, HSP90B1, 118014942 [HSP90A]).
The complex of AR + HSP90AB1 group activates AR.
Testosterone activates the complex of AR + HSP90AB1 group.
Progesterone/Flutamide/Estradiol-17beta activates the complex of AR + HSP90AB1 group.

[Genes]
PIK3CB (118004424): phosphatidylinositol 4,5-bisphosphate 3-kinase catalytic subunit beta isoform [K00922; EC 2.7.1.153]
PIK3CA (118006556): phosphatidylinositol 4,5-bisphosphate 3-kinase catalytic subunit alpha isoform [K00922; EC 2.7.1.153]
PIK3CD (118020028): phosphatidylinositol 4,5-bisphosphate 3-kinase catalytic subunit delta isoform isoform X1 [K00922; EC 2.7.1.153]
PTEN (118012969): phosphatidylinositol 3,4,5-trisphosphate 3-phosphatase and dual-specificity protein phosphatase PTEN isoform X1 [K01110; EC 3.1.3.16, 3.1.3.48, 3.1.3.67]
PLAT (118009922): tissue-type plasminogen activator [K01343; EC 3.4.21.68]
PLAU (118021790): urokinase-type plasminogen activator [K01348; EC 3.4.21.73]
MMP3 (118013056): stromelysin-1 [K01394; EC 3.4.24.17]
MMP9 (118011551): matrix metalloproteinase-9 [K01403; EC 3.4.24.35]
CTNNB1 (118002288): catenin beta-1 [K02105]
BAD (118016000): bcl2-associated agonist of cell death [K02158]
BCL2 (118004389): apoptosis regulator Bcl-2 isoform X1 [K02161]
CDK2 (118008734): cyclin-dependent kinase 2 isoform X1 [K02206; EC 2.7.11.22]
NFKB1 (118027047): nuclear factor NF-kappa-B p105 subunit isoform X1 [K02580]
TCF7 (118016638): transcription factor 7 isoform X1 [K02620]
PIK3R2 (118006042): phosphatidylinositol 3-kinase regulatory subunit beta [K02649]
PIK3R1 (118016863): phosphatidylinositol 3-kinase regulatory subunit alpha isoform X1 [K02649]
PIK3R3 (118019468): phosphatidylinositol 3-kinase regulatory subunit gamma [K02649]
HRAS (118016228): GTPase HRas isoform X1 [K02833]
GSK3B (118007057): glycogen synthase kinase-3 beta isoform X1 [K03083; EC 2.7.11.26]
SOS2 (118002069): son of sevenless homolog 2 isoform X1 [K03099]
SOS1 (118007794): son of sevenless homolog 1 [K03099]
HSP90AB1 (118001625): heat shock protein HSP 90-beta [K04079]
HSP90AA1 (118002022): heat shock protein HSP 90-alpha [K04079]
118014942: LOW QUALITY PROTEIN: heat shock protein HSP 90-beta-like [K04079]
EGF (118027092): pro-epidermal growth factor isoform X1 [K04357]
PDGFA (117999262): platelet-derived growth factor subunit A isoform X1 [K04359]
EGFR (118024535): epidermal growth factor receptor [K04361; EC 2.7.10.1]
FGFR1 (118009956): fibroblast growth factor receptor 1 isoform X1 [K04362; EC 2.7.10.1]
PDGFRA (118010522): platelet-derived growth factor receptor alpha [K04363; EC 2.7.10.1]
GRB2 (118024273): growth factor receptor-bound protein 2 [K04364]
BRAF (118021159): serine/threonine-protein kinase B-raf isoform X1 [K04365; EC 2.7.11.1]
RAF1 (118005431): RAF proto-oncogene serine/threonine-protein kinase isoform X1 [K04366; EC 2.7.11.1]
MAP2K1 (118003336): dual specificity mitogen-activated protein kinase kinase 1 isoform X1 [K04368; EC 2.7.12.2]
MAP2K2 (118004882): dual specificity mitogen-activated protein kinase kinase 2 [K04369; EC 2.7.12.2]
MAPK3 (117999637): mitogen-activated protein kinase 3 isoform X1 [K04371; EC 2.7.11.24]
MAPK1 (117999826): mitogen-activated protein kinase 1 isoform X1 [K04371; EC 2.7.11.24]
ATF4 (117998657): cyclic AMP-dependent transcription factor ATF-4 [K04374]
IL1R2 (118008268): interleukin-1 receptor type 2 isoform X1 [K04387]
CASP9 (118019979): caspase-9 isoform X1 [K04399; EC 3.4.22.62]
TP53 (118000034): cellular tumor antigen p53 [K04451]
AKT1 (118002024): RAC-alpha serine/threonine-protein kinase [K04456; EC 2.7.11.1]
AKT3 (118014553): RAC-gamma serine/threonine-protein kinase isoform X1 [K04456; EC 2.7.11.1]
AKT2 (118022658): RAC-beta serine/threonine-protein kinase isoform X1 [K04456; EC 2.7.11.1]
CHUK (118024839): inhibitor of nuclear factor kappa-B kinase subunit alpha isoform X1 [K04467; EC 2.7.11.10]
TCF7L1 (118007920): transcription factor 7-like 1 isoform X1 [K04490]
TCF7L2 (118026323): transcription factor 7-like 2 isoform X1 [K04491]
LEF1 (118027079): lymphoid enhancer-binding factor 1 isoform X1 [K04492]
EP300 (117998639): histone acetyltransferase p300 isoform X1 [K04498; EC 2.3.1.48]
CREBBP (118021774): CREB-binding protein isoform X1 [K04498; EC 2.3.1.48]
CCND1 (118016166): G1/S-specific cyclin-D1 [K04503]
INS (118015656): insulin [K04526]
GRM1 (118001000): metabotropic glutamate receptor 1 isoform X1 [K04603]
GRM5 (118013460): metabotropic glutamate receptor 5 [K04604]
118002835: NF-kappa-B inhibitor alpha [K04734]
118002880: NF-kappa-B inhibitor alpha [K04734]
RELA (118016059): transcription factor p65 [K04735]
ERBB2 (118024846): receptor tyrosine-protein kinase erbB-2 [K05083; EC 2.7.10.1]
INSRR (118013918): insulin receptor-related protein [K05086; EC 2.7.10.1]
IGF1R (118023006): insulin-like growth factor 1 receptor isoform X1 [K05087; EC 2.7.10.1]
118006692: platelet-derived growth factor receptor beta isoform X1 [K05089; EC 2.7.10.1]
118006827: platelet-derived growth factor receptor beta-like isoform X1 [K05089; EC 2.7.10.1]
FGFR2 (118027178): fibroblast growth factor receptor 2 [K05093; EC 2.7.10.1]
PDGFD (118013160): platelet-derived growth factor D isoform X1 [K05450]
PDGFC (118022209): platelet-derived growth factor C isoform X1 [K05450]
IGF1 (117998812): insulin-like growth factor I isoform X1 [K05459]
CREB1 (118012101): cyclic AMP-responsive element-binding protein 1 isoform X1 [K05870]
PDPK1 (118021736): 3-phosphoinositide-dependent protein kinase 1 isoform X1 [K06276; EC 2.7.11.1]
RB1 (118009434): retinoblastoma-associated protein [K06618]
E2F3 (117997457): transcription factor E2F3 isoform X1 [K06620]
CDKN1B (118025649): cyclin-dependent kinase inhibitor 1B [K06624]
CDKN1A (118000822): cyclin-dependent kinase inhibitor 1 [K06625]
CCNE2 (118015032): G1/S-specific cyclin-E2 [K06626]
CCNE1 (118022752): G1/S-specific cyclin-E1 [K06626]
MDM2 (118008591): E3 ubiquitin-protein ligase Mdm2 isoform X1 [K06643; EC 2.3.2.27]
FOXO1 (118009481): forkhead box protein O1 [K07201]
MTOR (118020008): serine/threonine-protein kinase mTOR isoform X1 [K07203; EC 2.7.11.1]
IKBKB (118009921): inhibitor of nuclear factor kappa-B kinase subunit beta isoform X1 [K07209; EC 2.7.11.10]
IKBKG (118014480): NF-kappa-B essential modulator isoform X1 [K07210]
KRAS (118025572): GTPase KRas isoform X1 [K07827]
NRAS (118000495): GTPase NRas [K07828]
AR (118015769): androgen receptor [K08557]
TGFA (118007998): protransforming growth factor alpha isoform X1 [K08774]
ARAF (118009801): serine/threonine-protein kinase A-Raf [K08845; EC 2.7.11.1]
CREB5 (118021299): cyclic AMP-responsive element-binding protein 5 [K09047]
CREB3L3 (118005189): cyclic AMP-responsive element-binding protein 3-like protein 3 [K09048]
CREB3L4 (118013832): cyclic AMP-responsive element-binding protein 3-like protein 4 isoform X1 [K09048]
CREB3L1 (118015807): cyclic AMP-responsive element-binding protein 3-like protein 1 [K09048]
CREB3 (118017967): cyclic AMP-responsive element-binding protein 3 isoform X1 [K09048]
CREB3L2 (118021134): cyclic AMP-responsive element-binding protein 3-like protein 2 [K09048]
ZEB1 (117998428): zinc finger E-box-binding homeobox 1 isoform X1 [K09299]
NKX3-1 (118022373): homeobox protein Nkx-3.1 [K09348]
E2F2 (118019895): transcription factor E2F2 isoform X1 [K09389]
ERG (118026134): transcriptional regulator ERG isoform X1 [K09435]
HSP90B1 (117998807): endoplasmin [K09487]
TMPRSS2 (118026128): transmembrane protease serine 2 [K09633; EC 3.4.21.122]
SRD5A2 (118007743): 3-oxo-5-alpha-steroid 4-dehydrogenase 2 [K12344; EC 1.3.1.22]
FOLH1B (118013456): putative N-acetylated-alpha-linked acidic dipeptidase [K14592; EC 3.4.17.21]
SLC19A1 (118026940): reduced folate transporter isoform X1 [K14609]
SLC46A1 (118025293): proton-coupled folate transporter [K14613]
ETV5 (118006917): ETS translocation variant 5 isoform X1 [K15593]
SPINT1 (118003312): kunitz-type protease inhibitor 1 [K15619]
PDGFB (117998664): platelet-derived growth factor subunit B isoform X1 [K17386]
E2F1 (118011049): LOW QUALITY PROTEIN: transcription factor E2F1 [K17454]
118008609: glutathione S-transferase P-like [K23790; EC 2.5.1.18]
GSTP1 (118016136): glutathione S-transferase P [K23790; EC 2.5.1.18]
118016139: glutathione S-transferase P isoform X1 [K23790; EC 2.5.1.18]
